A KEGG organism pathway
Organism: Lysinibacillus capsici (Prokaryotes > Bacteria > Bacilli > Lysinibacillus)
Projected from a reference pathway through KEGG orthologs, so not all of it need apply to this organism.

Reactions
* L-Glutamate => L-Glutamyl 5-phosphate. ATP + L-Glutamate <=> ADP + L-Glutamyl 5-phosphate (R00239, EC 2.7.2.11). Catalysed by glutamate 5-kinase: ICJ70_16210.
* L-Glutamyl 5-phosphate => L-Glutamate 5-semialdehyde. L-Glutamate 5-semialdehyde + Orthophosphate + NADP+ <=> L-Glutamyl 5-phosphate + NADPH + H+ (R03313, EC 1.2.1.41). Catalysed by glutamate-5-semialdehyde dehydrogenase: ICJ70_16215.

Name of this pathway: Carbapenem biosynthesis - Lysinibacillus capsici
KEGG pathway lcap00332
Class: Metabolism > Biosynthesis of other secondary metabolites
